Acarbose and validamycin biosynthesis - Sulfuriferula nivalis
KEGG pathway sniv00525
Organism: Sulfuriferula nivalis (Prokaryotes > Bacteria > Betaproteobacteria > Sulfuriferula)
The steps and any description are KEGG's general ones. This genome's genes are matched to them by orthology.
Only part of this genome's gene assignments is listed here.
Class: Metabolism > Biosynthesis of other secondary metabolites

Reactions:
D-Glucose 1-phosphate => dTDP-glucose. dTTP + D-Glucose 1-phosphate <=> Diphosphate + dTDP-glucose (R02328, EC 2.7.7.24). Catalysed by glucose-1-phosphate thymidylyltransferase: rfbA (SFSGTM_01970).
dTDP-glucose => dTDP-4-oxo-6-deoxy-D-glucose. dTDP-glucose <=> dTDP-4-oxo-6-deoxy-D-glucose + H2O (R06513, EC 4.2.1.46). Catalysed by dTDP-glucose 4,6-dehydratase: rmlB_1 (SFSGTM_01980), rmlB_2 (SFSGTM_14660).
